Glycerophospholipid metabolism - Callorhinchus milii (elephant shark)
KEGG pathway cmk00564
Organism: Callorhinchus milii (elephant shark) (Eukaryotes > Animals > other Vertebrates > Cartilaginous fishes)
Derived from the reference map by orthology, which does not show that the pathway is active here.
Class: Metabolism > Lipid metabolism

[Phosphatidylcholine (PC) biosynthesis, choline => PC (module M00090, complete in this genome)]
Step 1: Choline => Choline phosphate. ATP + Choline <=> ADP + Choline phosphate (R01021, EC 2.7.1.32). Catalysed by choline/ethanolamine kinase: chka (103174938), chkb (103190019).
Step 2: Choline phosphate => CDP-choline. CTP + Choline phosphate <=> Diphosphate + CDP-choline (R01890, EC 2.7.7.15). Catalysed by choline-phosphate cytidylyltransferase: pcyt1ba (103184843), 103190455.
Step 3: CDP-choline => Phosphatidylcholine. CDP-choline + 1,2-Diacyl-sn-glycerol <=> CMP + Phosphatidylcholine (R01321, EC 2.7.8.2). Catalysed by diacylglycerol cholinephosphotransferase: chpt1 (103179874); choline/ethanolamine phosphotransferase: 103190121.

[Phosphatidylcholine (PC) biosynthesis, PE => PC (module M00091, complete in this genome)]
Step 1: Phosphatidylethanolamine => Phosphatidyl-N-methylethanolamine. S-Adenosyl-L-methionine + Phosphatidylethanolamine <=> S-Adenosyl-L-homocysteine + Phosphatidyl-N-methylethanolamine (R02056, EC 2.1.1.17). Catalysed by phosphatidylethanolamine/phosphatidyl-N-methylethanolamine N-methyltransferase: pemt (103190670).
Step 2: Phosphatidyl-N-methylethanolamine => Phosphatidyl-N-dimethylethanolamine. S-Adenosyl-L-methionine + Phosphatidyl-N-methylethanolamine <=> S-Adenosyl-L-homocysteine + Phosphatidyl-N-dimethylethanolamine (R03424, EC 2.1.1.71). Catalysed by phosphatidylethanolamine/phosphatidyl-N-methylethanolamine N-methyltransferase: pemt.
Step 3: Phosphatidyl-N-dimethylethanolamine => Phosphatidylcholine. S-Adenosyl-L-methionine + Phosphatidyl-N-dimethylethanolamine <=> S-Adenosyl-L-homocysteine + Phosphatidylcholine (R01320, EC 2.1.1.71). Catalysed by phosphatidylethanolamine/phosphatidyl-N-methylethanolamine N-methyltransferase: pemt.

[Phosphatidylethanolamine (PE) biosynthesis, ethanolamine => PE (module M00092, complete in this genome)]
Step 1: Ethanolamine => Ethanolamine phosphate. ATP + Ethanolamine <=> ADP + Ethanolamine phosphate (R01468, EC 2.7.1.82). Catalysed by ethanolamine kinase: 103175086, 103181080, 103182541; choline/ethanolamine kinase: chka, chkb.
Step 2: Ethanolamine phosphate => CDP-ethanolamine. CTP + Ethanolamine phosphate <=> Diphosphate + CDP-ethanolamine (R02038, EC 2.7.7.14). Catalysed by ethanolamine-phosphate cytidylyltransferase: 103175582.
Step 3: CDP-ethanolamine => Phosphatidylethanolamine. CDP-ethanolamine + 1,2-Diacyl-sn-glycerol <=> CMP + Phosphatidylethanolamine (R02057, EC 2.7.8.1). Catalysed by ethanolaminephosphotransferase: selenoi (103183135); choline/ethanolamine phosphotransferase: 103190121.

[Phosphatidylethanolamine (PE) biosynthesis, PA => PS => PE (module M00093, partly present)]
Step 1: Phosphatidate => CDP-diacylglycerol. CTP + Phosphatidate <=> Diphosphate + CDP-diacylglycerol (R01799, EC 2.7.7.41). Catalysed by phosphatidate cytidylyltransferase: cds1 (103180872).
Step 2: CDP-diacylglycerol => Phosphatidylserine. Reaction R01800. No gene is listed for this step.
Step 3: Phosphatidylserine => Phosphatidylethanolamine. Phosphatidylserine <=> Phosphatidylethanolamine + CO2 (R02055, EC 4.1.1.65). Catalysed by phosphatidylserine decarboxylase: pisd (103190198).

[Further reactions]
* Choline => Acetylcholine. Acetyl-CoA + Choline <=> CoA + Acetylcholine (R01023, EC 2.3.1.6). Catalysed by choline O-acetyltransferase: chata (103181719).
* Acetylcholine => Choline. Acetylcholine + H2O <=> Choline + Acetate (R01026, EC 3.1.1.7). Catalysed by acetylcholinesterase: 103176317.
* Choline phosphate => Choline. Choline phosphate + H2O <=> Choline + Orthophosphate (R06871, EC 3.1.3.75). Catalysed by phosphoethanolamine/phosphocholine phosphatase: 103183818.
* Phosphatidylcholine => Phosphatidate. Phosphatidylcholine + H2O <=> Phosphatidate + Choline (R01310, EC 3.1.4.4). Catalysed by phospholipase D1/2: 103189334, 103190576; phospholipase D3/4: 103175282.
* Phosphatidate => 1,2-Diacyl-sn-glycerol. Phosphatidate + H2O <=> 1,2-Diacyl-sn-glycerol + Orthophosphate (R02239, EC 3.1.3.4). Catalysed by phospholipid phosphatase: plpp1a (103177820), plpp2a (103182070), plpp3 (103182773), 103187548; phosphatidate phosphatase LPIN: 103171943, lpin1a (103180941), lpin2 (103183457); diacylglycerol diphosphate phosphatase / phosphatidate phosphatase: 103171817, plpp4 (103185423).
* 1,2-Diacyl-sn-glycerol => Phosphatidate. ATP + 1,2-Diacyl-sn-glycerol <=> ADP + Phosphatidate (R02240, EC 2.7.1.107). Catalysed by diacylglycerol kinase (ATP): 103172674, 103173408, 103177640, dgkb (103182640), dgkg (103182909), 103186638, dgkh (103187607), si:dkey-172j4.3 (103190084), dgke (103190745).
* Phosphatidylcholine => 1-Acyl-sn-glycero-3-phosphocholine. Phosphatidylcholine + H2O <=> 1-Acyl-sn-glycero-3-phosphocholine + Fatty acid (R01315, EC 3.1.1.4). Catalysed by secretory phospholipase A2: pla2g12a (103172023), 103180664, pla2g12b (103181259), 103182661, 103188674, 103188680, pla2g1b (103189864), 103190668; phospholipase B1, membrane-associated: si:dkey-177p2.18 (103187376); cytosolic phospholipase A2: 103179984, 103189875; HRAS-like suppressor 3: 103171704.
* 1-Acyl-sn-glycero-3-phosphocholine => Phosphatidylcholine. Acyl-CoA + 1-Acyl-sn-glycero-3-phosphocholine <=> CoA + Phosphatidylcholine (R01318, EC 2.3.1.23). Catalysed by lysophosphatidylcholine acyltransferase / lyso-PAF acetyltransferase: lpcat2 (103176103), lpcat1 (103184820).
* Phosphatidylcholine => 2-Acyl-sn-glycero-3-phosphocholine. Phosphatidylcholine + H2O <=> 2-Acyl-sn-glycero-3-phosphocholine + Fatty acid (R01316, EC 3.1.1.32). Catalysed by HRAS-like suppressor 3: 103171704.
* Phosphatidylcholine => 1-Acyl-sn-glycero-3-phosphocholine. Phosphatidylcholine + Sterol <=> 1-Acyl-sn-glycero-3-phosphocholine + Steryl ester (R02114, EC 2.3.1.43). Catalysed by lecithin-cholesterol acyltransferase: lcat (103187891).
* 1-Acyl-sn-glycero-3-phosphocholine => sn-Glycero-3-phosphocholine. 1-Acyl-sn-glycero-3-phosphocholine + H2O <=> sn-Glycero-3-phosphocholine + Fatty acid (R02746, EC 3.1.1.5). Catalysed by lysophospholipase I: 103186721; lysophospholipase III: pla2g15 (103187889); phospholipase B1, membrane-associated: si:dkey-177p2.18; lysophospholipid hydrolase: pnpla7b (103183081), pnpla6 (103189830).
* sn-Glycero-3-phosphocholine => sn-Glycerol 3-phosphate + Choline. sn-Glycero-3-phosphocholine + H2O <=> Choline + sn-Glycerol 3-phosphate (R01030, EC 3.1.4.2). Catalysed by glycerophosphocholine phosphodiesterase GPCPD1: gpcpd1 (103181646).
* sn-Glycerol 3-phosphate <=> Glycerone phosphate. sn-Glycerol 3-phosphate + NAD+ <=> Glycerone phosphate + NADH + H+ (R00842, EC 1.1.1.8). Catalysed by glycerol-3-phosphate dehydrogenase (NAD+): 103173759, 103181235, 103188923.
* Glycerone phosphate => Acylglycerone phosphate. Acyl-CoA + Glycerone phosphate <=> CoA + Acylglycerone phosphate (R01013, EC 2.3.1.42). Catalysed by glyceronephosphate O-acyltransferase: gnpat (103180557).
* 1-Acyl-sn-glycerol 3-phosphate => Phosphatidate. Phosphatidate + CoA <=> 1-Acyl-sn-glycerol 3-phosphate + Acyl-CoA (R02241, EC 2.3.1.51). Catalysed by lysophosphatidate acyltransferase: agpat2 (103182976); lysocardiolipin and lysophospholipid acyltransferase: lclat1 (103181662); lysophospholipid acyltransferase 1/2: 103179523, mboat1 (103184906), 103187129; lysophosphatidic acid acyltransferase / lysophosphatidylinositol acyltransferase: agpat3 (103185181); lysophosphatidiate acyltransferase: agpat5 (103178996).
* sn-Glycerol 3-phosphate <=> Glycerone phosphate. sn-Glycerol 3-phosphate + FAD <=> Glycerone phosphate + FADH2 (R00848, EC 1.1.5.3). Catalysed by glycerol-3-phosphate dehydrogenase: gpd2 (103176409).
* sn-Glycerol 3-phosphate => 1-Acyl-sn-glycerol 3-phosphate. sn-Glycerol 3-phosphate + Acyl-CoA <=> 1-Acyl-sn-glycerol 3-phosphate + CoA (R00851, EC 2.3.1.15). Catalysed by glycerol-3-phosphate O-acyltransferase 1/2: gpam (103185216), gpat2 (103187774); glycerol-3-phosphate O-acyltransferase 3/4: 103187954, gpat4 (103188987).
* CDP-glycerol => sn-Glycerol 3-phosphate. CDP-glycerol + H2O <=> CMP + sn-Glycerol 3-phosphate (R00855, EC 3.6.1.16). Catalysed by manganese-dependent ADP-ribose/CDP-alcohol diphosphatase: adprm (103175697).
* Phosphatidylcholine => Phosphatidylserine. Phosphatidylcholine + L-Serine <=> Phosphatidylserine + Choline (R07377). Catalysed by phosphatidylserine synthase 1: ptdss1b (103175125).
* Phosphatidylserine => 2-Acyl-sn-glycero-3-phosphoserine. Phosphatidylserine + H2O <=> 2-Acyl-sn-glycero-3-phosphoserine + Fatty acid (R04034, EC 3.1.1.32). Catalysed by HRAS-like suppressor 3: 103171704.
* 2-Acyl-sn-glycero-3-phosphocholine => sn-Glycero-3-phosphocholine. 2-Acyl-sn-glycero-3-phosphocholine + H2O <=> sn-Glycero-3-phosphocholine + Fatty acid (R02747, EC 3.1.1.5). Catalysed by lysophospholipase II: lypla2 (103188698); phospholipase B1, membrane-associated: si:dkey-177p2.18; lysophospholipid hydrolase: pnpla7b, pnpla6.
* Phosphatidylethanolamine => Phosphatidate. Phosphatidylethanolamine + H2O <=> Ethanolamine + Phosphatidate (R02051, EC 3.1.4.4). Catalysed by phospholipase D1/2: 103189334, 103190576; phospholipase D3/4: 103175282.
* Phosphatidylethanolamine => Ethanolamine phosphate + 1,2-Diacyl-sn-glycerol. Phosphatidylethanolamine + H2O <=> 1,2-Diacyl-sn-glycerol + Ethanolamine phosphate (R02052, EC 3.1.4.62). Catalysed by sphingomyelin synthase / ceramide phosphoethanolamine synthase / phosphatidylethanolamine phospholipase C: sgms1b (103180856), 103187947; ceramide phosphoethanolamine synthase / phosphatidylethanolamine phospholipase C: samd8a (103181991).
* Ethanolamine phosphate => Acetaldehyde. Ethanolamine phosphate + H2O <=> Acetaldehyde + Ammonia + Orthophosphate (R00748, EC 4.2.3.2). Catalysed by ethanolamine-phosphate phospho-lyase: etnppl (103175786).
* Ethanolamine phosphate => Ethanolamine. Ethanolamine phosphate + H2O <=> Ethanolamine + Orthophosphate (R06870, EC 3.1.3.75). Catalysed by phosphoethanolamine/phosphocholine phosphatase: 103183818.
* Phosphatidylethanolamine => 1-Acyl-sn-glycero-3-phosphoethanolamine. Phosphatidylethanolamine + H2O <=> 1-Acyl-sn-glycero-3-phosphoethanolamine + Fatty acid (R02053, EC 3.1.1.4). Catalysed by secretory phospholipase A2: pla2g12a, 103180664, pla2g12b, 103182661, 103188674, 103188680, pla2g1b, 103190668; phospholipase B1, membrane-associated: si:dkey-177p2.18; cytosolic phospholipase A2: 103179984, 103189875; HRAS-like suppressor 3: 103171704.
* 1-Acyl-sn-glycero-3-phosphoethanolamine => sn-Glycero-3-phosphoethanolamine. 1-Acyl-sn-glycero-3-phosphoethanolamine + H2O <=> Fatty acid + sn-Glycero-3-phosphoethanolamine (R03416, EC 3.1.1.5). Catalysed by lysophospholipase I: 103186721; phospholipase B1, membrane-associated: si:dkey-177p2.18; lysophospholipid hydrolase: pnpla7b, pnpla6.
* sn-Glycero-3-phosphoethanolamine => Ethanolamine + sn-Glycerol 3-phosphate. sn-Glycero-3-phosphoethanolamine + H2O <=> Ethanolamine + sn-Glycerol 3-phosphate (R01470, EC 3.1.4.2). Catalysed by glycerophosphocholine phosphodiesterase GPCPD1: gpcpd1.
* 1-Acyl-sn-glycero-3-phosphoethanolamine => Phosphatidylethanolamine. Phosphatidylethanolamine + CoA <=> 1-Acyl-sn-glycero-3-phosphoethanolamine + Acyl-CoA (R04480, EC 2.3.1.23). Catalysed by lysophospholipid acyltransferase 1/2: 103179523, mboat1, 103187129.
* Phosphatidylethanolamine => 2-Acyl-sn-glycero-3-phosphoethanolamine. Phosphatidylethanolamine + H2O <=> 2-Acyl-sn-glycero-3-phosphoethanolamine + Fatty acid (R02054, EC 3.1.1.32). Catalysed by HRAS-like suppressor 3: 103171704.
* 2-Acyl-sn-glycero-3-phosphoethanolamine => sn-Glycero-3-phosphoethanolamine. 2-Acyl-sn-glycero-3-phosphoethanolamine + H2O <=> Fatty acid + sn-Glycero-3-phosphoethanolamine (R03417, EC 3.1.1.5). Catalysed by lysophospholipase II: lypla2; phospholipase B1, membrane-associated: si:dkey-177p2.18; lysophospholipid hydrolase: pnpla7b, pnpla6.
* Phosphatidylethanolamine => Phosphatidylserine. Phosphatidylethanolamine + L-Serine <=> Phosphatidylserine + Ethanolamine (R07376, EC 2.7.8.29). Catalysed by phosphatidylserine synthase 2: ptdss2 (103186012).
* CDP-diacylglycerol => Phosphatidylglycerophosphate. CDP-diacylglycerol + sn-Glycerol 3-phosphate <=> CMP + Phosphatidylglycerophosphate (R01801, EC 2.7.8.5). Catalysed by CDP-diacylglycerol---glycerol-3-phosphate 3-phosphatidyltransferase: 103175552.
* CDP-diacylglycerol + Phosphatidylglycerol => Cardiolipin. Phosphatidylglycerol + CDP-diacylglycerol <=> Cardiolipin + CMP (R02030, EC 2.7.8.41). Catalysed by cardiolipin synthase (CMP-forming): crls1 (103181649).
* Monolysocardiolipin => Cardiolipin. Acyl-CoA + Monolysocardiolipin <=> CoA + Cardiolipin (R09037, EC 2.3.1.-). Catalysed by lysocardiolipin and lysophospholipid acyltransferase: lclat1.
* 1-Acylglycerophosphoinositol => 1-Phosphatidyl-D-myo-inositol. Acyl-CoA + 1-Acylglycerophosphoinositol <=> CoA + 1-Phosphatidyl-D-myo-inositol (R09034, EC 2.3.1.-). Catalysed by lysocardiolipin and lysophospholipid acyltransferase: lclat1; lysophosphatidic acid acyltransferase / lysophosphatidylinositol acyltransferase: agpat3.
* 1-Acyl-sn-glycero-3-phosphoserine => Phosphatidylserine. Acyl-CoA + 1-Acyl-sn-glycero-3-phosphoserine <=> CoA + Phosphatidylserine (R09035, EC 2.3.1.-). Catalysed by lysophospholipid acyltransferase 1/2: 103179523, mboat1, 103187129.
* 1-Acyl-sn-glycero-3-phosphoglycerol => Phosphatidylglycerol. Acyl-CoA + 1-Acyl-sn-glycero-3-phosphoglycerol <=> CoA + Phosphatidylglycerol (R09036, EC 2.3.1.-). Catalysed by lysophosphatidylcholine acyltransferase / lyso-PAF acetyltransferase: lpcat2, lpcat1; lysocardiolipin and lysophospholipid acyltransferase: lclat1; lysophosphatidylglycerol acyltransferase 1: lpgat1 (103186153).

[Modules complete in this genome]
* Phosphatidylcholine (PC) biosynthesis, choline => PC (M00090)
* Phosphatidylcholine (PC) biosynthesis, PE => PC (M00091)
* Phosphatidylethanolamine (PE) biosynthesis, ethanolamine => PE (M00092)
